Target: Pak2
Organism: Rattus norvegicus (translated from human by orthology)
Identifier: Q64303
Protein name: Serine/threonine-protein kinase PAK 2

Regulation collected from pathway and interaction resources:
1. Cdc42 activates Pak2 [ACSN, BioGRID, HINT, HPRD, HuRI, IntAct, LMPID, Lit-BM-17, NCI-PID, SIGNOR, SPIKE, SignaLink3, Wang; PMID 10461188, 10559936, 10613909, 10934474, 11248548, 11340065, 11413130, 11950587, 15003621, 15020669, 18719708, 10320322, 17353931, 20696164, 32707033, 9535855, 9822598, 16204230, 20936779, 25416956, 32296183, 19628037, 8107774, 17145710, 23331499, 9823899]
2. Pak2 (Serine/threonine-protein kinase PAK 2) activates Pak2 [HINT, HPRD, HPRD-phos, InnateDB, IntAct, Kinexus, PhosphoSite, SIGNOR, iPTMnet, phosphoELM; PMID 10075701, 12453877, 15908432, 16837009, 21555521, 7673144, 9786869, 16204230, 16964243, 18212344, 18669648, 18767875, 19413330, 19415658, 19651622, 19664994, 19664995, 20058876, 20068231, 20166139, 10880965, 20209159, 21098037, 29987050]
3. A0A8I5Y5L2 activates Pak2 [ACSN, HINT, HPRD, IntAct, Lit-BM-17, NCI-PID, SIGNOR, SPIKE, SignaLink3, Wang; PMID 10023776, 11152757, 11728826, 12480336, 16212495, 8805275, 8910277, 9744077, 19264842, 20696164, 22705156, 32707033, 9535855, 20936779, 19628037, 8107774, 23331499, 9823899]
4. Casp3 (Caspase-3) activates Pak2 [Cui2007, ELM, HINT, HPRD, InnateDB, SPIKE, Wang; PMID 9171063, 16204230, 9786869, 11070003, 9712143]
5. Nck1 activates Pak2 [DOMINO, HINT, HPRD, HuRI, InnateDB, IntAct, Lit-BM-17, SPIKE, Wang; PMID 16374509, 11278553, 33961781, 11160719, 32296183]
6. A6INR5 activates Pak2 [HINT, HuRI, IntAct, Wang; PMID 33961781, 35271311, 32296183]
7. Abl1 inhibits Pak2 [HPRD, SPIKE; PMID 11121037, 20841568]
8. Mylk acts on Pak2 [HPRD, InnateDB, PhosphoPoint; PMID 10748018, 2160950]
9. Prkaa2 acts on Pak2 [HPRD, PhosphoSite, SIGNOR, iPTMnet; PMID 31969394, 22137581]
10. Src (Proto-oncogene tyrosine-protein kinase Src) activates Pak2 [DOMINO, HPRD, Kinexus, Lit-BM-17, PhosphoPoint, PhosphoSite, SIGNOR, SPIKE, Wang, iPTMnet, phosphoELM; PMID 16374509, 12215529]
11. A0A8J8XNH3 activates Pak2 [DOMINO, HPRD, SPIKE, Wang; PMID 16374509]
12. A6IK16 inhibits Pak2 [SPIKE; PMID 19240112]
13. Casp8 (Caspase-8) activates Pak2 [SPIKE; PMID 16186808]
14. Cdk12 (Cyclin-dependent kinase 12) activates Pak2 [PhosphoSite, REACH, SIGNOR, iPTMnet; PMID 32483448]
15. Mapk1 acts on Pak2 [HPRD, PhosphoPoint; PMID 15031289]
16. Mapk3 (Mitogen-activated protein kinase 3) acts on Pak2 [HPRD, PhosphoPoint; PMID 12226077]
17. Ppm1a acts on Pak2 [DEPOD; PMID 18586681]
18. Ppm1f (Protein phosphatase 1F) inhibits Pak2 [SIGNOR; PMID 20016286]
19. Prkag2 acts on Pak2 [SIGNOR; PMID 22137581]
20. Ptpn1 (Tyrosine-protein phosphatase non-receptor type 1) acts on Pak2 [Kinexus; PMID 12215529]
21. Signalling regulators without a cited paper, each activates Pak2: Hras, Prkce, Rac2, Rac3, Tgfb1 [Wang]
22. A0A0G2JSI8 regulates transcription of Pak2 [HTRIdb; PMID 20610535]
23. Phosphorylation at Ser19 by Pak2 [HPRD, KEA, PhosphoSite, Reactome, SIGNOR; PMID 10075701]
24. Phosphorylation at Ser20 by Pak2 [HPRD, KEA, PhosphoSite, RLIMS-P, Reactome, SIGNOR; PMID 10075701, 26412398]; Prkaa2 [HPRD, PhosphoSite, SIGNOR; PMID 22137581]; Prkag2 [PhosphoSite, SIGNOR; PMID 22137581]; Prkag1 [PhosphoSite, SIGNOR; PMID 22137581]; A6JVW1 [PhosphoSite, SIGNOR; PMID 22137581]; Prkaa1 [PhosphoSite, SIGNOR; PMID 22137581]; Prkab1 [PhosphoSite, SIGNOR; PMID 22137581]; A0A0G2JVK3 [PhosphoSite, SIGNOR; PMID 22137581]
25. Phosphorylation at Ser55 by Pak2 [HPRD, KEA, PhosphoSite, Reactome, SIGNOR; PMID 10075701]
26. Phosphorylation at Tyr130 by Src [HPRD, KEA, PhosphoSite, SIGNOR, phosphoELM; PMID 12215529]; Ptpn1 [KEA; PMID 12215529]
27. Phosphorylation at Thr134 by Ccnk [PhosphoSite, REACH, SIGNOR; PMID 32483448]; Cdk12 [PhosphoSite, REACH, SIGNOR; PMID 32483448]
28. Phosphorylation at Ser141 by Pak2 [HPRD, KEA, PhosphoSite, RLIMS-P, SIGNOR, phosphoELM; PMID 10075701, 16204230, 16964243, 18212344, 18669648, 18767875, 19413330, 19415658, 19651622, 19664994, 19664995, 20058876, 20068231, 20166139]
29. Phosphorylation at Thr169 by Ccnk [PhosphoSite, REACH, SIGNOR; PMID 32483448]; Cdk12 [PhosphoSite, REACH, SIGNOR; PMID 32483448]
30. Phosphorylation at Ser192 by Pak2 [HPRD, KEA, PhosphoSite, Reactome, SIGNOR; PMID 10075701]
31. Phosphorylation at Ser197 by Pak2 [HPRD, KEA, PhosphoSite, Reactome, SIGNOR; PMID 10075701, 18212344, 20068231]
32. Phosphorylation at Thr402 by Pak2 [HPRD, KEA, PhosphoSite, RLIMS-P, Reactome, SIGNOR; PMID 16204230, 16837009, 20068231, 9786869, 10075701, 10880965, 12907671, 18176785, 20209159, 21098037, 9693111, 9836597]
33. Binding partners, no direction known: A0A8I6A2X3 [SPIKE; PMID 19923322]; A0A8I6AGH2 [HINT, IntAct, SPIKE; PMID 16787945, 17353931, 26496610, 32707033, 35271311, 17145710]; A0A8I6G2U9 [DOMINO, HPRD, SPIKE; PMID 16374509]; Ep300 [SPIKE; PMID 20936779]; Fyn [DOMINO, HPRD, SPIKE; PMID 16374509]; Git2 [HINT, IntAct, SPIKE; PMID 17353931, 26496610, 35271311, 17145710]; Grb2 [DOMINO, HPRD, Lit-BM-17, SPIKE; PMID 16374509]; Hck [DOMINO, HPRD, Lit-BM-17, SPIKE; PMID 16374509]; Lyn [DOMINO, HPRD, SPIKE; PMID 16374509]; Rhoj [HINT, HuRI, IntAct; PMID 33961781, 25416956, 32296183]; Sh3rf1 [DOMINO, HPRD; PMID 16374509]; Sh3rf3 [DOMINO, HPRD, Lit-BM-17, SPIKE; PMID 16374509]; Sorbs1 [DOMINO, HPRD, Lit-BM-17, SPIKE; PMID 16374509]; Sorbs2 [DOMINO, HPRD, Lit-BM-17, SPIKE; PMID 16374509]; Sorbs3 [DOMINO, HINT, HPRD, IntAct, Lit-BM-17, SPIKE; PMID 16374509, 21516116, 25416956]